Phytohormone action > cytokinin > perception and signal transduction > signalling pathway activator (CKI1)
Beta vulgaris subsp. vulgaris, MapMan bin assignment (MapMan store resource 534)

Identifier: 11.4.2.3
Parent bin: Phytohormone action > cytokinin > perception and signal transduction

Genes assigned to this bin (1):
- bv5_121710_gyfi
